Organism: Pseudomonas fluorescens SBW25
Source: PFLU216595Cyc 22.5 (computationally predicted pathway/genome database)

Steps:
1. uracil + NADPH + H+ => 5,6-dihydrouracil + NADP+ (EC 1.3.1.2)
   enzyme: dihydropyrimidine dehydrogenase, encoded by PFLU_RS19260; evidence: computational, PMID 15189570
2. H2O + 5,6-dihydrouracil => H+ + 3-ureidopropanoate (EC 3.5.2.2)
   enzyme: dihydropyrimidinase, encoded by hydA (PFLU_RS19250)
3. 3-ureidopropanoate + H2O + 2 H+ => β-alanine + ammonium + CO2 (EC 3.5.1.6)
   no enzyme is linked to this step in the database

Genes (2): PFLU_RS19260, hydA

Pathway name: uracil degradation I (reductive)

Identifier: PWY-3982
Synonyms: β-alanine biosynthesis
Pathway class: β Alanine Biosynthesis; Uracil Degradation
Evidence: computational
